Methylamine degradation in Niastella vici

Class: One-carbon metabolism. Proteins placed by automatic annotation (unreviewed entries).

Other members. Genes: A3860_08670 (A0A1V9FH55), A3860_24640 (A0A1V9FYT5), A3860_13225 (A0A1V9G799)
